Pyridoxine 5'-phosphate biosynthesis in Brevundimonas bullata

Class: Cofactor biosynthesis. Proteins placed by automatic annotation (unreviewed entries).

Sub-pathway: pyridoxine 5'-phosphate from D-erythrose 4-phosphate
Step 4 of 5: 4-hydroxythreonine-4-phosphate dehydrogenase (EC 1.1.1.262). Genes: pdxA (HNP32_001051, A0A7W7N3K2)
  4-(phosphooxy)-L-threonine + NAD(+) = 3-amino-2-oxopropyl phosphate + CO2 + NADH [RHEA:32275]
Step 5 of 5: pyridoxine 5'-phosphate synthase (EC 2.6.99.2). Genes: pdxJ (HNP32_001098, A0A7W7N3I3)
  3-amino-2-oxopropyl phosphate + 1-deoxy-D-xylulose 5-phosphate = pyridoxine 5'-phosphate + phosphate + 2 H2O + H(+) [RHEA:15265]
